EMBL GEMs Acinetobacter brisouii CIP 110357: Valine, leucine and isoleucine degradation
Organism: Acinetobacter brisouii CIP 110357
5 reactions and 2 genes.
The model file names no subsystems; reactions are grouped by the subsystem or pathway that their identifiers have in BiGG, VMH, KEGG or MetaCyc, so a group may be only a fragment of its pathway.

- H2O + 2-Methylprop-2-enoyl-CoA → (S)-3-Hydroxyisobutyryl-CoA in the cytosol. 3-hydroxyacyl-CoA dehydratase (3-hydroxyisobutyryl-CoA) (mitochondria) (EC 4.2.1.17), no gene assigned.
- H2O + Trans-2-Methylbut-2-enoyl-CoA ⇌ (S)-3-Hydroxy-2-methylbutyryl-CoA in the cytosol. 2 Methylprop 2 enoyl CoA  2 Methylbut 2 enoyl CoA (EC 4.2.1.17), encoded by P255_RS02840.
- Nicotinamide adenine dinucleotide + (S)-3-Hydroxy-2-methylbutyryl-CoA ⇌ H+ + Nicotinamide adenine dinucleotide - reduced + 2-Methyl-3-acetoacetyl-CoA in the cytosol. 3 hydroxyacyl CoA dehydrogenase  2 Methylacetoacetyl CoA (EC 1.1.1.35), no gene assigned.
- Coenzyme A + 2-Methyl-3-acetoacetyl-CoA → Acetyl-CoA + Propanoyl-CoA in the cytosol. 2-Methylacetyl-CoA thiolase (EC 2.3.1.9), encoded by P255_RS13690.
- (S)-3-Methyl-2-oxopentanoate + Coenzyme A + Nicotinamide adenine dinucleotide → CO2 + Nicotinamide adenine dinucleotide - reduced + 2-Methylbutanoyl-CoA in the cytosol. 2-oxoisovalerate dehydrogenase (acylating; 3-methyl-2-oxopentanoate) (EC 1.2.1.25), no gene assigned.

Genes: P255_RS02840, P255_RS13690